L-arabinose degradation via L-ribulose in Bacteroides faecium

Class: Carbohydrate degradation. Proteins placed by automatic annotation (unreviewed entries).

Sub-pathway: D-xylulose 5-phosphate from L-arabinose (bacterial route)
Step 1 of 3: L-arabinose isomerase (EC 5.3.1.4). Genes: araA (BacF7301_15515, A0A6H0KR17)
  beta-L-arabinopyranose = L-ribulose [RHEA:14821]
